Organism: Leptotrombidium deliense. Proteins placed by automatic annotation (unreviewed entries).

Sub-pathway: 5-phospho-alpha-D-ribose 1-diphosphate from D-ribose 5-phosphate (route I)
Step 1 of 1: ribose-phosphate diphosphokinase (EC 2.7.6.1). Genes: B4U80_08325 (A0A443SAZ4)
  D-ribose 5-phosphate + ATP = 5-phospho-alpha-D-ribose 1-diphosphate + AMP + H(+) [RHEA:15609]

Pathway: 5-phospho-alpha-D-ribose 1-diphosphate biosynthesis (metabolic intermediate biosynthesis) in Leptotrombidium deliense.
